Complex: Predicted complex AAK1-REPS2
Organism: Homo sapiens
Complex Portal accession: CPX-12139

Components:
- AAK1 (AP2-associated protein kinase 1, UniProt Q2M2I8)
- REPS2 (RalBP1-associated Eps domain-containing protein 2, UniProt Q8NFH8)

hu.MAP: huMAP3_07777.1
Evidence: machine learning method evidence used in automatic assertion (ECO:0008004)